Menaquinone biosynthesis in Rhinopithecus bieti

Class: Quinol/quinone metabolism. Proteins placed by automatic annotation (unreviewed entries).

Member: 4-hydroxybenzoate polyprenyltransferase (EC 2.5.1.39). Genes: ENSRBIG00000043666.1 (A0A2K6MXI8)
  menadiol + (2E,6E,10E)-geranylgeranyl diphosphate = menaquinol-4 + diphosphate [RHEA:74083]
  all-trans-decaprenyl diphosphate + 4-hydroxybenzoate = 4-hydroxy-3-(all-trans-decaprenyl)benzoate + diphosphate [RHEA:44564]
